Exopolysaccharide biosynthesis - Aquincola tertiaricarbonis
KEGG pathway ater00543
Organism: Aquincola tertiaricarbonis (Prokaryotes > Bacteria > Betaproteobacteria > Aquincola)
Derived from the reference map by orthology, which does not show that the pathway is active here.
Class: Metabolism > Glycan biosynthesis and metabolism

Genes
MW290_09280: serine acetyltransferase [K00640; EC 2.3.1.30]
cysE (MW290_22470): serine O-acetyltransferase [K00640; EC 2.3.1.30]
